# Glycerophospholipid metabolism - Campylobacter gracilis
KEGG pathway cgra00564
Organism: Campylobacter gracilis (Prokaryotes > Bacteria > Campylobacterota > Campylobacter)
Projected from a reference pathway through KEGG orthologs, so not all of it need apply to this organism.
Class: Metabolism > Lipid metabolism

Phosphatidylethanolamine (PE) biosynthesis, PA => PS => PE (module M00093, complete in this genome):
1) Phosphatidate => CDP-diacylglycerol. CTP + Phosphatidate <=> Diphosphate + CDP-diacylglycerol (R01799, EC 2.7.7.41). Catalysed by phosphatidate cytidylyltransferase: cdsA (CGRAC_2126).
2) CDP-diacylglycerol => Phosphatidylserine. CDP-diacylglycerol + L-Serine <=> CMP + Phosphatidylserine (R01800, EC 2.7.8.8). Catalysed by CDP-diacylglycerol---serine O-phosphatidyltransferase: pssA (CGRAC_1480).
3) Phosphatidylserine => Phosphatidylethanolamine. Phosphatidylserine <=> Phosphatidylethanolamine + CO2 (R02055, EC 4.1.1.65). Catalysed by phosphatidylserine decarboxylase: psd (CGRAC_0769).

Further reactions:
* Phosphatidylcholine => 1-Acyl-sn-glycero-3-phosphocholine. Phosphatidylcholine + H2O <=> 1-Acyl-sn-glycero-3-phosphocholine + Fatty acid (R01315, EC 3.1.1.4). Catalysed by phospholipase A1/A2: pldA (CGRAC_0145).
* Phosphatidylcholine => 2-Acyl-sn-glycero-3-phosphocholine. Phosphatidylcholine + H2O <=> 2-Acyl-sn-glycero-3-phosphocholine + Fatty acid (R01316, EC 3.1.1.32). Catalysed by phospholipase A1/A2: pldA.
* sn-Glycerol 3-phosphate <=> Glycerone phosphate. sn-Glycerol 3-phosphate + NAD+ <=> Glycerone phosphate + NADH + H+ (R00842, EC 1.1.1.94). Catalysed by glycerol-3-phosphate dehydrogenase (NAD(P)+): gpsA (CGRAC_1345).
* 1-Acyl-sn-glycerol 3-phosphate => Phosphatidate. Phosphatidate + CoA <=> 1-Acyl-sn-glycerol 3-phosphate + Acyl-CoA (R02241, EC 2.3.1.51). Catalysed by 1-acyl-sn-glycerol-3-phosphate acyltransferase: plsC (CGRAC_1297).
* sn-Glycerol 3-phosphate <=> Glycerone phosphate. sn-Glycerol 3-phosphate + NADP+ <=> Glycerone phosphate + NADPH + H+ (R00844, EC 1.1.1.94). Catalysed by glycerol-3-phosphate dehydrogenase (NAD(P)+): gpsA.
* sn-Glycerol 3-phosphate => 1-Acyl-sn-glycerol 3-phosphate. Acyl phosphate + sn-Glycerol 3-phosphate <=> 1-Acyl-sn-glycerol 3-phosphate + Orthophosphate (R12241, EC 2.3.1.275). Catalysed by acyl phosphate:glycerol-3-phosphate acyltransferase: plsY (CGRAC_1835).
* Phosphatidylserine => 2-Acyl-sn-glycero-3-phosphoserine. Phosphatidylserine + H2O <=> 2-Acyl-sn-glycero-3-phosphoserine + Fatty acid (R04034, EC 3.1.1.32). Catalysed by phospholipase A1/A2: pldA.
* Phosphatidylethanolamine => 1-Acyl-sn-glycero-3-phosphoethanolamine. Phosphatidylethanolamine + H2O <=> 1-Acyl-sn-glycero-3-phosphoethanolamine + Fatty acid (R02053, EC 3.1.1.4). Catalysed by phospholipase A1/A2: pldA.
* Phosphatidylethanolamine => 2-Acyl-sn-glycero-3-phosphoethanolamine. Phosphatidylethanolamine + H2O <=> 2-Acyl-sn-glycero-3-phosphoethanolamine + Fatty acid (R02054, EC 3.1.1.32). Catalysed by phospholipase A1/A2: pldA.
* 2-Acyl-sn-glycero-3-phosphoethanolamine => Phosphatidylethanolamine. Acyl-[acyl-carrier protein] + 2-Acyl-sn-glycero-3-phosphoethanolamine <=> Acyl-carrier protein + Phosphatidylethanolamine (R04864, EC 2.3.1.40). Catalysed by acyl-[acyl-carrier-protein]-phospholipid O-acyltransferase / long-chain-fatty-acid--[acyl-carrier-protein] ligase: aas (CGRAC_1969).
* CDP-diacylglycerol => Phosphatidylglycerophosphate. CDP-diacylglycerol + sn-Glycerol 3-phosphate <=> CMP + Phosphatidylglycerophosphate (R01801, EC 2.7.8.5). Catalysed by CDP-diacylglycerol---glycerol-3-phosphate 3-phosphatidyltransferase: pgsA (CGRAC_1260).
* Phosphatidylglycerophosphate => Phosphatidylglycerol. Phosphatidylglycerophosphate + H2O <=> Phosphatidylglycerol + Orthophosphate (R02029, EC 3.1.3.27). Catalysed by phosphatidylglycerophosphatase A: pgpA (CGRAC_1796); phosphatidylglycerophosphatase C: CGRAC_0009.

Modules complete in this genome:
* Phosphatidylethanolamine (PE) biosynthesis, PA => PS => PE (M00093)
